Pathway: Fructose and mannose metabolism - Nitrosococcus halophilus
KEGG pathway nhl00051
Organism: Nitrosococcus halophilus (Prokaryotes > Bacteria > other Gammaproteobacteria > Nitrosococcus)
The steps and any description are KEGG's general ones. This genome's genes are matched to them by orthology.
Class: Metabolism > Carbohydrate metabolism

GDP-Man biosynthesis, Fru-6P => GDP-Man (module M01000, complete in this genome)
1. D-Fructose 6-phosphate <=> D-Mannose 6-phosphate. D-Mannose 6-phosphate <=> D-Fructose 6-phosphate (R00772, EC 5.3.1.8). Catalysed by mannose-1-phosphate guanylyltransferase / mannose-6-phosphate isomerase: Nhal_0695.
2. D-Mannose 6-phosphate <=> D-Mannose 1-phosphate (R01818, EC 5.4.2.8). Catalysed by phosphomannomutase / phosphoglucomutase: Nhal_3802.
3. D-Mannose 1-phosphate => GDP-mannose. GTP + D-Mannose 1-phosphate <=> Diphosphate + GDP-mannose (R00885, EC 2.7.7.13). Catalysed by mannose-1-phosphate guanylyltransferase / mannose-6-phosphate isomerase: Nhal_0695.

GDP-L-Fuc biosynthesis, GDP-Man => GDP-L-Fuc (module M01016, complete in this genome)
1. GDP-mannose => GDP-4-dehydro-6-deoxy-D-mannose. GDP-mannose <=> GDP-4-dehydro-6-deoxy-D-mannose + H2O (R00888, EC 4.2.1.47). Catalysed by GDPmannose 4,6-dehydratase: Nhal_1331.
2. GDP-4-dehydro-6-deoxy-D-mannose => GDP-L-fucose. GDP-L-fucose + NADP+ <=> GDP-4-dehydro-6-deoxy-D-mannose + NADPH + H+ (R05692, EC 1.1.1.271). Catalysed by GDP-L-fucose synthase: Nhal_1333.

Further reactions
D-Fructose => D-Fructose 6-phosphate. ATP + D-Fructose <=> ADP + D-Fructose 6-phosphate (R00760, EC 2.7.1.4). Catalysed by fructokinase: Nhal_3942.
D-Fructose 6-phosphate => D-Fructose 1,6-bisphosphate. ATP + D-Fructose 6-phosphate <=> ADP + D-Fructose 1,6-bisphosphate (R00756, EC 2.7.1.11). Catalysed by 6-phosphofructokinase 2: Nhal_1578; ATP-dependent phosphofructokinase / diphosphate-dependent phosphofructokinase: Nhal_0506.
D-Fructose 1,6-bisphosphate => D-Fructose 6-phosphate. D-Fructose 1,6-bisphosphate + H2O <=> D-Fructose 6-phosphate + Orthophosphate (R00762, EC 3.1.3.11). Catalysed by fructose-1,6-bisphosphatase I: Nhal_0011.
D-Fructose 6-phosphate <=> D-Fructose 1,6-bisphosphate. Diphosphate + D-Fructose 6-phosphate <=> Orthophosphate + D-Fructose 1,6-bisphosphate (R00764, EC 2.7.1.90). Catalysed by ATP-dependent phosphofructokinase / diphosphate-dependent phosphofructokinase: Nhal_0506.
D-Fructose 1,6-bisphosphate <=> D-Glyceraldehyde 3-phosphate. D-Fructose 1,6-bisphosphate <=> Glycerone phosphate + D-Glyceraldehyde 3-phosphate (R01068, EC 4.1.2.13). Catalysed by fructose-bisphosphate aldolase, class II: Nhal_3446; fructose-bisphosphate aldolase, class I: Nhal_1350.
D-Glyceraldehyde 3-phosphate <=> Glycerone phosphate (R01015, EC 5.3.1.1). Catalysed by triosephosphate isomerase (TIM): Nhal_3702.
D-Fructose => D-Fructose 1-phosphate. ATP + D-Fructose <=> ADP + D-Fructose 1-phosphate (R00866, EC 2.7.1.3). Catalysed by ketohexokinase: Nhal_0504.
D-Fructose 1-phosphate <=> Glycerone phosphate + D-Glyceraldehyde (R02568, EC 4.1.2.13). Catalysed by fructose-bisphosphate aldolase, class II: Nhal_3446; fructose-bisphosphate aldolase, class I: Nhal_1350.
D-Mannose => D-Mannose 6-phosphate. Protein N(pi)-phospho-L-histidine + D-Mannose <=> Protein histidine + D-Mannose 6-phosphate (R02630, EC 2.7.1.191). Catalysed by mannose PTS system EIIA component: Nhal_0329.

Modules complete in this genome
GDP-L-Fuc biosynthesis, GDP-Man => GDP-L-Fuc (M01016)
GDP-Man biosynthesis, Fru-6P => GDP-Man (M01000)
